Protoporphyrin-IX biosynthesis in Vreelandella glaciei

Class: Porphyrin-containing compound metabolism. Proteins placed by automatic annotation (unreviewed entries).

Sub-pathway: 5-aminolevulinate from L-glutamyl-tRNA(Glu)
Step 1 of 2: glutamyl-tRNA reductase (EC 1.2.1.70). Genes: hemA (HZS80_11590, A0A7Z0RYG9)
  (S)-4-amino-5-oxopentanoate + tRNA(Glu) + NADP(+) = L-glutamyl-tRNA(Glu) + NADPH + H(+) [RHEA:12344]
Step 2 of 2: glutamate-1-semialdehyde 2,1-aminomutase (EC 5.4.3.8). Genes: hemL (HZS80_12610, A0A7Z0RYT3)
  (S)-4-amino-5-oxopentanoate = 5-aminolevulinate [RHEA:14265]

Sub-pathway: coproporphyrinogen-III from 5-aminolevulinate
Step 1 of 4: porphobilinogen synthase (EC 4.2.1.24). Genes: hemB (HZS80_14995, A0A7Z0RZ90)
  2 5-aminolevulinate = porphobilinogen + 2 H2O + H(+) [RHEA:24064]
Step 2 of 4: hydroxymethylbilane synthase (EC 2.5.1.61). Genes: hemC (HZS80_02155, A0A7Z0LQ56)
  4 porphobilinogen + H2O = hydroxymethylbilane + 4 NH4(+) [RHEA:13185]
Step 3 of 4: uroporphyrinogen-III synthase (EC 4.2.1.75). Genes: HZS80_02150 (A0A7Z0LQ33)
  hydroxymethylbilane = uroporphyrinogen III + H2O [RHEA:18965]
Step 4 of 4: uroporphyrinogen decarboxylase (EC 4.1.1.37). Genes: hemE (HZS80_07155, A0A7Z0LRW6)
  uroporphyrinogen III + 4 H(+) = coproporphyrinogen III + 4 CO2 [RHEA:19865]

Sub-pathway: protoporphyrinogen-IX from coproporphyrinogen-III (AdoMet route)
Step 1 of 1: coproporphyrinogen dehydrogenase (EC 1.3.98.3). Genes: hemN (HZS80_17975, A0A7Z0RZQ3)
  coproporphyrinogen III + 2 S-adenosyl-L-methionine = protoporphyrinogen IX + 2 5'-deoxyadenosine + 2 L-methionine + 2 CO2 [RHEA:15425]

Sub-pathway: protoporphyrinogen-IX from coproporphyrinogen-III (O2 route)
Step 1 of 1: coproporphyrinogen oxidase (EC 1.3.3.3). Genes: hemF (HZS80_18375, A0A7Z0RZS3)
  coproporphyrinogen III + O2 + 2 H(+) = protoporphyrinogen IX + 2 CO2 + 2 H2O [RHEA:18257]

Sub-pathway: protoporphyrin-IX from protoporphyrinogen-IX
Step 1 of 1. Genes: HZS80_16260 (A0A7Z0LV58), hemJ (HZS80_12620, A0A7Z0RYS2)
  protoporphyrinogen IX + 3 A = protoporphyrin IX + 3 AH2 [RHEA:62000]
